A KEGG organism pathway
Organism: Methylobacterium sp. 4-46 (Prokaryotes > Bacteria > Alphaproteobacteria > Methylobacterium)
Projected from a reference pathway through KEGG orthologs, so not all of it need apply to this organism.

Reaction sequence 1
Step 1: Sulfate <=> Adenylyl sulfate. ATP + Sulfate <=> Diphosphate + Adenylyl sulfate (R00529, EC 2.7.7.4). Catalysed by sulfate adenylyltransferase subunit 1: M446_5479; sulfate adenylyltransferase subunit 2: M446_5480.
Step 2: Adenylyl sulfate => 3'-Phosphoadenylyl sulfate. ATP + Adenylyl sulfate <=> ADP + 3'-Phosphoadenylyl sulfate (R00509, EC 2.7.1.25). Catalysed by adenylylsulfate kinase: M446_0248.
Step 3: 3'-Phosphoadenylyl sulfate => Sulfite. Thioredoxin + 3'-Phosphoadenylyl sulfate <=> Thioredoxin disulfide + Sulfite + Adenosine 3',5'-bisphosphate (R02021, EC 1.8.4.8). Catalysed by phosphoadenosine phosphosulfate reductase: M446_5481.
Step 4: Sulfite <=> Hydrogen sulfide. Hydrogen sulfide + 3 NADP+ + 3 H2O <=> Sulfite + 3 NADPH + 3 H+ (R00858, EC 1.8.1.2). Catalysed by sulfite reductase (NADPH) flavoprotein alpha-component: M446_1598, M446_3748, M446_5483; sulfite reductase (NADPH) hemoprotein beta-component: M446_5484.

Reaction sequence 2
Step 1: L-Serine => O-Acetyl-L-serine. L-Serine + Acetyl-CoA <=> O-Acetyl-L-serine + CoA (R00586, EC 2.3.1.30). Catalysed by serine O-acetyltransferase: M446_2401, M446_3579.
Step 2: O-Acetyl-L-serine + Hydrogen sulfide => L-Cysteine. O-Acetyl-L-serine + Hydrogen sulfide <=> L-Cysteine + Acetate (R00897, EC 2.5.1.47). Catalysed by cysteine synthase: M446_2323, M446_4466.

Reaction sequence 3 (genes listed for only part of it)
Step 1: S,S-Dimethyl-beta-propiothetin => 3-(Methylthio)propanoate. Reaction R10333. No gene is listed for this step.
Step 2: 3-(Methylthio)propanoate => 3-(Methylthio)propanoyl-CoA. ATP + 3-(Methylthio)propanoate + CoA <=> AMP + Diphosphate + 3-(Methylthio)propanoyl-CoA (R10820, EC 6.2.1.44). Catalysed by 3-(methylthio)propionyl---CoA ligase: M446_2689, M446_2733, M446_7038.
Step 3: 3-(Methylthio)propanoyl-CoA => 3-(Methylthio)acryloyl-CoA. 3-(Methylthio)propanoyl-CoA + Acceptor <=> 3-(Methylthio)acryloyl-CoA + Reduced acceptor (R11130, EC 1.3.99.41). Catalysed by 3-(methylsulfanyl)propanoyl-CoA dehydrogenase: M446_2370, M446_3278.
Step 4: 3-(Methylthio)acryloyl-CoA => Methanethiol + Acetaldehyde. Reaction R10936. No gene is listed for this step.

Further reactions
  Thiosulfate => Sulfate. Thiosulfate + 5 H2O + 8 Ferricytochrome c <=> 2 Sulfate + 8 Ferrocytochrome c + 10 H+ (R10151). Catalysed by L-cysteine S-thiosulfotransferase: M446_0143, putative diheme cytochrome c (M446_6959); L-cysteine S-thiosulfotransferase: M446_0146, M446_6956; S-sulfosulfanyl-L-cysteine sulfohydrolase: M446_0141; sulfane dehydrogenase subunit SoxC: M446_0148; sulfur-oxidizing protein SoxY: M446_0145, M446_5759, M446_6957; sulfur-oxidizing protein SoxZ: M446_0144, M446_6958; S-disulfanyl-L-cysteine oxidoreductase SoxD: M446_0147.
  Hydrogen sulfide => Sulfur. Hydrogen sulfide + 2 Ferricytochrome c <=> Sulfur + 2 Ferrocytochrome c + 2 H+ (R09499, EC 1.8.2.3). Catalysed by sulfide dehydrogenase [flavocytochrome c] flavoprotein chain: M446_3049; cytochrome subunit of sulfide dehydrogenase: M446_3048.
  3'-Phosphoadenylyl sulfate => Adenylyl sulfate. 3'-Phosphoadenylyl sulfate + H2O <=> Adenylyl sulfate + Orthophosphate (R00508, EC 3.1.3.7). Catalysed by 3'(2'), 5'-bisphosphate nucleotidase: M446_4841.
  Sulfite => Sulfate. Sulfite + H2O + 2 Ferricytochrome c <=> Sulfate + 2 Ferrocytochrome c + 2 H+ (R00528, EC 1.8.2.1). Catalysed by sulfite dehydrogenase (cytochrome) subunit B: M446_6452; sulfite dehydrogenase (cytochrome) subunit A: M446_6453.
  O-Succinyl-L-homoserine + Hydrogen sulfide => Succinate + L-Homocysteine. O-Succinyl-L-homoserine + Hydrogen sulfide <=> L-Homocysteine + Succinate (R01288, EC 2.5.1.48). Catalysed by cystathionine gamma-synthase: M446_1414, M446_3453.
  Methanethiol => Hydrogen sulfide. Methanethiol + Oxygen + H2O <=> Hydrogen sulfide + Formaldehyde + Hydrogen peroxide (R01851, EC 1.8.3.4). Catalysed by methanethiol oxidase: M446_1126.
  Methanethiol => Dimethyl sulfide. S-Adenosyl-L-methionine + Methanethiol <=> S-Adenosyl-L-homocysteine + Dimethyl sulfide (R11546, EC 2.1.1.334). Catalysed by methanethiol S-methyltransferase: M446_6423.
  Thiosulfate => Sulfite. Thiosulfate + Cyanide ion <=> Sulfite + Thiocyanate (R01931, EC 2.8.1.1). Catalysed by thiosulfate/3-mercaptopyruvate sulfurtransferase: M446_5874.
  L-Homoserine => O-Succinyl-L-homoserine. Succinyl-CoA + L-Homoserine <=> CoA + O-Succinyl-L-homoserine (R01777, EC 2.3.1.46). Catalysed by homoserine O-acetyltransferase/O-succinyltransferase: M446_1108; homoserine O-succinyltransferase/O-acetyltransferase: M446_4320.
  Alkanesulfonate => Sulfite. Alkanesulfonate + Reduced FMN + Oxygen <=> Aldehyde + FMN + Sulfite + H2O (R07210, EC 1.14.14.5). Catalysed by FMN reductase: M446_2180, M446_5131; alkanesulfonate monooxygenase: M446_1594, M446_5022.
  Methanesulfonic acid => Sulfite. Methanesulfonic acid + Reduced FMN + Oxygen <=> FMN + Sulfite + H2O + Formaldehyde (R10206, EC 1.14.14.34, 1.14.14.5). Catalysed by FMN reductase: M446_2180, M446_5131; alkanesulfonate monooxygenase: M446_1594, M446_5022.

Other genes on the map
  M446_5478: sulfate ABC transporter, inner membrane subunit CysT [K02046]
  M446_5477: sulfate ABC transporter, inner membrane subunit CysW [K02047]
  M446_5476: sulfate ABC transporter, ATPase subunit [K02045; EC 7.3.2.3]
  M446_0054: putative periplasmic substrate-binding transmembrane protein [K15553]
  M446_1431: extracellular solute-binding protein family 3 [K15553]
  M446_1595: aliphatic sulfonates family ABC transporter, periplsmic ligand-binding protein [K15553]
  M446_2186: aliphatic sulfonates family ABC transporter, periplsmic ligand-binding protein [K15553]
  M446_3450: ABC nitrate/sulfonate/bicarbonate family transporter, periplasmic ligand binding protein [K15553]
  M446_3458: ABC-type nitrate/sulfonate/bicarbonate transport systems periplasmic components-like protein [K15553]
  M446_5467: aliphatic sulfonates family ABC transporter, periplsmic ligand-binding protein [K15553]
  M446_0055: binding-protein-dependent transport systems inner membrane component [K15554]
  M446_1432: binding-protein-dependent transport systems inner membrane component [K15554]
  M446_2187: binding-protein-dependent transport systems inner membrane component [K15554]
  M446_3451: ABC transporter related [K15554]
  M446_3457: binding-protein-dependent transport systems inner membrane component [K15554]
  M446_5130: binding-protein-dependent transport systems inner membrane component [K15554]
  M446_0056: ABC transporter related [K15555; EC 7.6.2.14]
  M446_1433: ABC transporter related [K15555; EC 7.6.2.14]
  M446_2188: ABC transporter related [K15555; EC 7.6.2.14]
  M446_3456: ABC transporter related [K15555; EC 7.6.2.14]
  M446_5129: ABC transporter related [K15555; EC 7.6.2.14]

This pathway is Sulfur metabolism - Methylobacterium sp. 4-46.
KEGG pathway met00920
Class: Metabolism > Energy metabolism

Sulfur is an essential element for life and the metabolism of organic sulfur compounds plays an important role in the global sulfur cycle. Sulfur occurs in various oxidation states ranging from +6 in sulfate to -2 in sulfide (H2S). Sulfate reduction can occur in both an energy consuming assimilatory pathway and an energy producing dissimilatory pathway. The assimilatory pathway, which is found in a wide range of organisms, produces reduced sulfur compounds for the biosynthesis of S-containing amino acids and does not lead to direct excretion of sulfide. In the dissimilatory pathway, which is restricted to obligatory anaerobic bacterial and archaeal lineages, sulfate (or sulfur) is the terminal electron acceptor of the respiratory chain producing large quantities of inorganic sulfide. Both pathways start from the activation of sulfate by reaction with ATP to form adenylyl sulfate (APS). In the assimilatory pathway APS is converted to 3'-phosphoadenylyl sulfate (PAPS) and then reduced to sulfite, and sulfite is further reduced to sulfide by the assimilatory sulfite reductase. In the dissimilatory pathway APS is directly reduced to sulfite, and sulfite is further reduced to sulfide by the dissimilatory sulfite reductase. The capacity for oxidation of sulfur is quite widespread among bacteria and archaea, comprising phototrophs and chemolithoautotrophs. The SOX (sulfur-oxidation) system is a well-known sulfur oxidation pathway and is found in both photosynthetic and non-photosynthetic sulfur-oxidizing bacteria. Green sulfur bacteria and purple sulfur bacteria carry out anoxygenic photosynthesis with reduced sulfur compounds such as sulfide and elemental sulfur, as well as thiosulfate (in some species with the SOX system), as the electron donor for photoautotrophic growth. In some chemolithoautotrophic sulfur oxidizers (such as Thiobacillus denitrificans), it has been suggested that dissimilatory sulfur reduction enzymes operate in the reverse direction, forming a sulfur oxidation pathway from sulfite to APS and then to sulfate.

Modules complete in this genome
  Cysteine biosynthesis, serine => cysteine (M00021)
  Assimilatory sulfate reduction, sulfate => H2S (M00176)
  Sulfur oxidation, SOX system, thiosulfate => sulfate (M00595)
  Sulfide oxidation, sulfide => sulfur (M00985)
